# Cocaine addiction - Ochotona curzoniae (black-lipped pika)
KEGG pathway ocz05030
Organism: Ochotona curzoniae (black-lipped pika) (Eukaryotes > Animals > Mammals > Lagomorpha)
The steps and any description are KEGG's general ones. This genome's genes are matched to them by orthology.
Class: Human Diseases > Substance dependence

Interactions and regulation (reference wiring, genes placed by orthology):
  Key: -> activation, -| inhibition, => induced expression, =| repressed expression, --- binding, -+- dissociation, ..> indirect effect, -/- lost interaction, ... state change.
  L-Glutamate -> GRM2/GRM3
  GRM2/GRM3 -> GNAI1 group (GNAI1, GNAI2, GNAI3, 121166495 [GNAI])
  GNAI1 group -| ADCY5
  ADCY5 -> 3',5'-Cyclic AMP
  3',5'-Cyclic AMP -> PRKACB/PRKACA/121169193 [PKA]
  Dopamine -> DRD1; DRD2
  DRD2 -> GNAI1 group
  DRD1 -> GNAS/121161676 [GNAS]
  GNAS/121161676 [GNAS] -> ADCY5
  Cocaine (USP) -| SLC6A3
  PRKACB/PRKACA/121169193 [PKA] -> CREB1 group (CREB1, ATF2, ATF4, CREB3, CREB3L1, CREB3L3, CREB3L4, CREB3L2, CREB5, ATF6B, 121168141 [ATF2], 121166463 [CREB3])
  CREB1 group => PDYN; BDNF
  GPSM1 -| GNAI1 group
  RGS9 -| GNAI1 group
  GRIN1 group (GRIN1, GRIN2A, GRIN2C, GRIN2D, GRIN3A, GRIN3B) --- DLG4
  CDK5R1 --- CDK5
  CDK5 -> DLG4; PPP1R1B (phosphorylation)
  PPP1R1B -| PRKACB/PRKACA/121169193 [PKA]
  JUN => GRIA2; NFKB1/RELA; CDK5

Genes:
  TH (121150202): tyrosine 3-monooxygenase [K00501; EC 1.14.16.2]
  DDC (121145784): (RefSeq) aromatic-L-amino-acid decarboxylase [K01593; EC 4.1.1.28, 4.1.1.105]
  CDK5 (121170909): (RefSeq) cyclin-dependent-like kinase 5 isoform X1 [K02090; EC 2.7.11.22]
  NFKB1 (121146973): nuclear factor NF-kappa-B p105 subunit [K02580]
  DRD1 (121154073): dopamine receptor D1 [K04144]
  DRD2 (121154298): dopamine receptor D2 [K04145]
  PRKACB (121161067): (RefSeq) cAMP-dependent protein kinase catalytic subunit beta isoform X1 [K04345; EC 2.7.11.11]
  PRKACA (121163359): (RefSeq) cAMP-dependent protein kinase catalytic subunit alpha isoform X1 [K04345; EC 2.7.11.11]
  121169193: cAMP-dependent protein kinase catalytic subunit alpha-like [K04345; EC 2.7.11.11]
  BDNF (121156520): brain-derived neurotrophic factor [K04355]
  ATF4 (121160460): cyclic AMP-dependent transcription factor ATF-4 [K04374]
  JUN (121155248): transcription factor AP-1 [K04448]
  ATF2 (121150679): cyclic AMP-dependent transcription factor ATF-2 [K04450]
  121168141: cyclic AMP-dependent transcription factor ATF-2 [K04450]
  GRM2 (121166007): metabotropic glutamate receptor 2 [K04605]
  GRM3 (121145686): metabotropic glutamate receptor 3 [K04606]
  GNAI1 (121150320): (RefSeq) guanine nucleotide-binding protein G(i) subunit alpha-1 [K04630]
  GNAI2 (121165719): (RefSeq) guanine nucleotide-binding protein G(i) subunit alpha-2 isoform X1 [K04630]
  121166495: guanine nucleotide-binding protein G(i) subunit alpha-3-like [K04630]
  GNAI3 (121168818): (RefSeq) guanine nucleotide-binding protein G(i) subunit alpha-3 [K04630]
  GNAS (121161675): (RefSeq) guanine nucleotide-binding protein G(s) subunit alpha isoforms XLas isoform X1 [K04632]
  121161676: neuroendocrine secretory protein 55-like [K04632]
  RELA (121150118): transcription factor p65 [K04735]
  SLC6A3 (121154368): solute carrier family 6 (neurotransmitter transporter, dopamine) member 3 [K05036]
  GRIA2 (121150422): glutamate receptor 2 [K05198]
  GRIN1 (121172467): glutamate receptor ionotropic, NMDA 1 [K05208]
  GRIN2A (121151677): glutamate receptor ionotropic, NMDA 2A [K05209]
  GRIN2C (121162448): glutamate receptor ionotropic, NMDA 2C [K05211]
  GRIN2D (121155110): glutamate receptor ionotropic, NMDA 2D [K05212]
  GRIN3A (121144907): glutamate receptor ionotropic, NMDA 3A [K05213]
  GRIN3B (121162987): glutamate receptor ionotropic, NMDA 3B [K05214]
  CREB1 (121159431): cyclic AMP-responsive element-binding protein 1 [K05870]
  ADCY5 (121171163): adenylate cyclase 5 [K08045; EC 4.6.1.1]
  SLC18A1 (121150448): MFS transporter, DHA1 family, solute carrier family 18 (vesicular amine transporter), member A1/2 [K08155]
  SLC18A2 (121164122): MFS transporter, DHA1 family, solute carrier family 18 (vesicular amine transporter), member A1/2 [K08155]
  CREB5 (121145888): cyclic AMP-responsive element-binding protein 5 [K09047]
  CREB3 (121144611): cyclic AMP-responsive element-binding protein 3 [K09048]
  CREB3L1 (121156555): cyclic AMP-responsive element-binding protein 3 [K09048]
  CREB3L3 (121163237): cyclic AMP-responsive element-binding protein 3 [K09048]
  121166463: cyclic AMP-responsive element-binding protein 3 [K09048]
  CREB3L4 (121168640): cyclic AMP-responsive element-binding protein 3 [K09048]
  CREB3L2 (121171000): cyclic AMP-responsive element-binding protein 3 [K09048]
  ATF6B (121161791): cyclic AMP-dependent transcription factor ATF-6 beta [K09049]
  CDK5R1 (121170423): (RefSeq) cyclin-dependent kinase 5 activator 1 [K11716]
  DLG4 (121169696): (RefSeq) disks large homolog 4 isoform X1 [K11828]
  RGS9 (121162509): regulator of G-protein signaling 9 [K13765]
  PPP1R1B (121170027): protein phosphatase 1 regulatory subunit 1B [K15494]
  GPSM1 (121144657): G-protein signaling modulator 1 [K15839]
  PDYN (121157142): proenkephalin B (prodynorphin) [K15840]
